Secondary bile acid biosynthesis - Paracoccus liaowanqingii
KEGG pathway plia00121
Organism: Paracoccus liaowanqingii (Prokaryotes > Bacteria > Alphaproteobacteria > Paracoccus)
Genes are placed on KEGG's reference pathway by orthology. The organism may not use every step.
Only part of this genome's gene assignments is listed here.
Class: Metabolism > Lipid metabolism

[Genes]
* E4191_06715: SDR family oxidoreductase [K00076; EC 1.1.1.159]
